MapMan bin: RNA processing > organelle machinery > RNA modification > C-to-U RNA editing > PPR-type RNA editing factor activities > RNA editing factor (SLO1)
Species: Vaccinium macrocarpon
Database: MapMan bin assignment (PLAZA 5.0)
Identifier: 16.11.3.3.4.1
Parent bin: RNA processing > organelle machinery > RNA modification > C-to-U RNA editing > PPR-type RNA editing factor activities

Genes assigned to this bin (1):
- vmacro04189
